A KEGG organism pathway
Organism: Sanguibacter sp. HDW7 (Prokaryotes > Bacteria > Actinomycetota > Sanguibacter)
The steps and any description are KEGG's general ones. This genome's genes are matched to them by orthology.

[Reaction sequence 1]
1) D-Glucose 1-phosphate => dTDP-glucose. dTTP + D-Glucose 1-phosphate <=> Diphosphate + dTDP-glucose (R02328, EC 2.7.7.24). Catalysed by glucose-1-phosphate thymidylyltransferase: rfbA (G7063_12105).
2) dTDP-glucose => dTDP-4-oxo-6-deoxy-D-glucose. dTDP-glucose <=> dTDP-4-oxo-6-deoxy-D-glucose + H2O (R06513, EC 4.2.1.46). Catalysed by dTDP-glucose 4,6-dehydratase: rfbB (G7063_12040).
3) dTDP-4-oxo-6-deoxy-D-glucose <=> dTDP-4-dehydro-beta-L-rhamnose (R06514, EC 5.1.3.13). Catalysed by dTDP-4-dehydrorhamnose 3,5-epimerase: G7063_12035.
4) dTDP-4-dehydro-beta-L-rhamnose => dTDP-L-rhamnose. dTDP-L-rhamnose + NADP+ <=> dTDP-4-dehydro-beta-L-rhamnose + NADPH + H+ (R02777, EC 1.1.1.133). Catalysed by dTDP-4-dehydrorhamnose reductase: rfbD (G7063_12030).

[Further reactions]
- N-Acetyl-D-mannosamine 6-phosphate <=> N-Acetylneuraminate 9-phosphate. N-Acetylneuraminate 9-phosphate + Orthophosphate <=> N-Acetyl-D-mannosamine 6-phosphate + Phosphoenolpyruvate + H2O (R04435, EC 2.5.1.56). Catalysed by N-acetylneuraminate synthase: G7063_04465.
- UDP-N-acetyl-alpha-D-glucosamine => UDP-N-acetyl-2-amino-2-deoxy-D-glucuronate. UDP-N-acetyl-alpha-D-glucosamine + 2 NAD+ + H2O <=> UDP-N-acetyl-2-amino-2-deoxy-D-glucuronate + 2 NADH + 2 H+ (R00421, EC 1.1.1.136). Catalysed by UDP-N-acetyl-D-glucosamine dehydrogenase: G7063_12050.
- UDP-2-acetamido-3-amino-2,3-dideoxy-alpha-D-glucuronate => UDP-2,3-diacetamido-2,3-dideoxy-alpha-D-glucuronate. Acetyl-CoA + UDP-2-acetamido-3-amino-2,3-dideoxy-alpha-D-glucuronate <=> CoA + UDP-2,3-diacetamido-2,3-dideoxy-alpha-D-glucuronate (R10100, EC 2.3.1.201). Catalysed by UDP-2-acetamido-3-amino-2,3-dideoxy-glucuronate N-acetyltransferase: G7063_11270.
- N-Acetyl-D-mannosamine => N-Acetylneuraminate. N-Acetylneuraminate + Orthophosphate <=> N-Acetyl-D-mannosamine + Phosphoenolpyruvate + H2O (R01804, EC 2.5.1.56). Catalysed by N-acetylneuraminate synthase: G7063_04465.
- UDP-N-acetyl-alpha-D-glucosamine <=> UDP-N-acetyl-D-mannosamine (R00420, EC 5.1.3.14). Catalysed by UDP-N-acetylglucosamine 2-epimerase (non-hydrolysing): wecB (G7063_03790).
- D-Mannose 1-phosphate <=> GDP-mannose. GTP + D-Mannose 1-phosphate <=> Diphosphate + GDP-mannose (R00885, EC 2.7.7.13). Catalysed by mannose-1-phosphate guanylyltransferase: G7063_04245.
- D-Glucose 1-phosphate <=> UDP-glucose. UTP + D-Glucose 1-phosphate <=> Diphosphate + UDP-glucose (R00289, EC 2.7.7.9). Catalysed by UTP--glucose-1-phosphate uridylyltransferase: G7063_11945.
- N-Acetyl-alpha-D-glucosamine 1-phosphate => UDP-N-acetyl-alpha-D-glucosamine. UTP + N-Acetyl-alpha-D-glucosamine 1-phosphate <=> Diphosphate + UDP-N-acetyl-alpha-D-glucosamine (R00416, EC 2.7.7.23). Catalysed by bifunctional UDP-N-acetylglucosamine pyrophosphorylase / glucosamine-1-phosphate N-acetyltransferase: glmU (G7063_11700).

[Compounds on the reference map, across all species]
UDP-glucose; UDP-N-acetyl-alpha-D-glucosamine; UDP-alpha-D-galactose; D-Fructose 6-phosphate; GDP-mannose; D-Glucose 1-phosphate; CMP-N-acetylneuraminate; UDP-glucuronate; UDP-N-acetyl-D-galactosamine; N-Acetylneuraminate; D-Mannose 6-phosphate; GDP-L-fucose; CDP-glucose; UDP-D-galacturonate; D-Mannose 1-phosphate; N-Acetyl-D-mannosamine; dTDP-4-dehydro-beta-L-rhamnose; dTDP-glucose; UDP-N-acetyl-D-mannosamine; CDP-4-dehydro-6-deoxy-D-glucose; GDP-4-dehydro-6-deoxy-D-mannose; CDP-abequose; UDP-L-iduronate; GDP-6-deoxy-D-talose; GDP-6-deoxy-D-mannose; dTDP-6-deoxy-beta-L-talose; dTDP-L-rhamnose; CDP-3,6-dideoxy-D-glucose; CDP-3,6-dideoxy-D-mannose; UDP-alpha-D-galactofuranose; dTDP-4-amino-4,6-dideoxy-D-glucose; CDP-4-dehydro-3,6-dideoxy-D-glucose; dTDP-4-amino-4,6-dideoxy-D-galactose; N-Acetyl-alpha-D-glucosamine 1-phosphate; UDP-N-acetyl-2-amino-2-deoxy-D-glucuronate; UDP-2-acetamido-4-dehydro-2,6-dideoxyglucose; UDP-2-acetamido-4-amino-2,4,6-trideoxy-alpha-D-glucose; dTDP-4-acetamido-4,6-dideoxy-D-glucose; UDP-N-acetyl-D-mannosaminouronate; dTDP-D-fucose; dTDP-4-oxo-6-deoxy-D-glucose; dTDP-3-oxo-6-deoxy-D-glucose; dTDP-3-amino-3,6-dideoxy-D-glucose; UDP-N-acetyl-D-galactosaminuronic acid; CDP-4-dehydro-3,6-dideoxy-D-glucose epimer; CDP-ascarylose; UDP-2,3-diacetamido-2,3-dideoxy-alpha-D-glucuronate; UDP-2,3-diacetamido-2,3-dideoxy-alpha-D-mannuronate; UDP-2-acetamido-2,6-dideoxy-beta-L-arabino-hexos-4-ulose; dTDP-3-amino-3,6-dideoxy-alpha-D-galactopyranose; dTDP-3-dehydro-6-deoxy-alpha-D-galactopyranose; UDP-4-amino-4,6-dideoxy-N-acetyl-beta-L-altrosamine; UDP-2,4-bis(acetamido)-2,4,6-trideoxy-beta-L-altropyranose; 2,4-Bis(acetamido)-2,4,6-trideoxy-beta-L-altropyranose; Pseudaminic acid; CMP-pseudaminic acid; dTDP-3-acetamido-3,6-dideoxy-alpha-D-galactopyranose; UDP-2-acetamido-3-amino-2,3-dideoxy-alpha-D-glucuronate; UDP-2-acetamido-2-deoxy-alpha-D-ribo-hex-3-uluronate; dTDP-4-acetamido-4,6-dideoxy-alpha-D-galactose; GDP-4-dehydro-3,6-dideoxy-alpha-D-mannose; GDP-beta-L-colitose; GDP-4-amino-4,6-dideoxy-alpha-D-mannose; GDP-4-acetamido-4,6-dideoxy-alpha-D-mannose; dTDP-alpha-D-fucofuranose; UDP-2-acetamido-2,6-dideoxy-beta-L-talose; UDP-2-acetamido-2,6-dideoxy-beta-L-lyxo-4-hexulose; UDP-N-acetyl-beta-L-fucosamine; UDP-2-acetamido-2-deoxy-alpha-D-galacturonamide; UDP-2,3-dideoxy-2-acetamido-3-acetamidino-alpha-D-mannuronic acid; UDP-2-acetamido-4-(D-alanylamino)-2,4,6-trideoxy-alpha-D-glucopyranose; UDP-2-acetamido-4-(D-alanylamino)-2,4,6-trideoxy-alpha-D-mannopyranose; 2-Acetamido-4-(D-alanylamino)-2,4,6-trideoxy-D-mannopyranose; 5-N-Acetyl-7-N-(D-alanyl)-legionaminic acid; CMP-5-N-acetyl-7-N-(D-alanyl)-legionaminic acid; UDP-2,4-diacetamido-2,4,6-trideoxy-beta-L-idose; UDP-2,4-diacetamido-2,4,6-trideoxy-beta-L-gulose; 2,4-Diacetamido-2,4,6-trideoxy-beta-L-gulose; 5,7-Diacetamido-3,5,7,9-tetradeoxy-L-glycero-D-galacto-non-2-ulosonic acid; CMP-5,7-diacetamido-3,5,7,9-tetradeoxy-L-glycero-D-galacto-non-2-ulosonic acid; dTDP-3-acetamido-3,6-dideoxy-alpha-D-glucose; UDP-2-acetamido-2,6-dideoxy-beta-L-mannose; UDP-2-acetamido-2,6-dideoxy-beta-L-glucose; UDP-2-acetamido-2,6-dideoxy-alpha-D-galactose; UDP-2-acetamido-2,6-dideoxy-alpha-D-glucose; UDP-2,6-dideoxy-2-acetamidino-beta-L-galactose; UDP-4-amino-4,6-dideoxy-N-acetyl-beta-L-idosamine; GDP-N-formyl-alpha-D-perosamine; UDP-2-acetamido-4-amino-2,4,6-trideoxy-D-galactose; UDP-2-acetamido-2-deoxy-L-altruronic acid

The pathway described above: O-Antigen nucleotide sugar biosynthesis - Sanguibacter sp. HDW7
KEGG pathway sanw00541
Class: Metabolism > Glycan biosynthesis and metabolism

The O-antigen is a repetitive glycan polymer with a repeat unit of two to six sugar residues, and comprises the outermost and immunogenic domain of the lipopolysaccharide (map00540). Most of the sugar residues are derived from nucleotide sugars and the genes for their biosynthesis seem to be well conserved among Gram-negative bacterial species. They include UDP-sugars synthesized from Glc-1P via UDP-Glc or from GlcNAc-1P via UDP-GlcNAc, GDP-sugars synthesized from Fru-6P via GDP-Man, and dTDP-sugars and CDP-sugars synthesized from Glc-1P via dTDP-Glc and CDP-Glc, respectively. CMP-sugars are also synthesized from UDP-GlcNAc. The O-antigen nucleotide sugar biosynthesis genes often form gene clusters with glycosyltransferase genes and other processing genes such as for translocation and polymerization.

[Modules complete in this genome]
- dTDP-L-Rha biosynthesis, Glc-1P => dTDP-L-Rha (M00793)

[Related pathways]
- Amino sugar and nucleotide sugar metabolism
